L-valine biosynthesis in Geobacillus zalihae

Class: Amino-acid biosynthesis. Proteins placed by automatic annotation (unreviewed entries).

Sub-pathway: L-valine from pyruvate
Step 1 of 4: acetolactate synthase (EC 2.2.1.6). Genes: ilvN (IC807_09440, A0A7H1RR21), ilvB (IC807_09445, A0A7H1RR22)
  2 pyruvate + H(+) = (2S)-2-acetolactate + CO2 [RHEA:25249]
Step 2 of 4: ketol-acid reductoisomerase (NADP(+)) (EC 1.1.1.86); ketol-acid reductoisomerase [NAD(P)(+)] (EC 1.1.1.383). Genes: ilvC (IC807_09435, A0A7H1RR20)
  (2R)-2,3-dihydroxy-3-methylbutanoate + NADP(+) = (2S)-2-acetolactate + NADPH + H(+) [RHEA:22068]
  (2R,3R)-2,3-dihydroxy-3-methylpentanoate + NADP(+) = (S)-2-ethyl-2-hydroxy-3-oxobutanoate + NADPH + H(+) [RHEA:13493]
Step 3 of 4: dihydroxy-acid dehydratase (EC 4.2.1.9). Genes: ilvD (IC807_06215, A0A7H1RY64)
  (2R)-2,3-dihydroxy-3-methylbutanoate = 3-methyl-2-oxobutanoate + H2O [RHEA:24809]
  (2R,3R)-2,3-dihydroxy-3-methylpentanoate = (S)-3-methyl-2-oxopentanoate + H2O [RHEA:27694]
Step 4 of 4: branched-chain-amino-acid transaminase (EC 2.6.1.42). Genes: ilvE (IC807_09450, A0A7H1RR23)
  L-isoleucine + 2-oxoglutarate = (S)-3-methyl-2-oxopentanoate + L-glutamate [RHEA:24801]
  L-leucine + 2-oxoglutarate = 4-methyl-2-oxopentanoate + L-glutamate [RHEA:18321]
  L-valine + 2-oxoglutarate = 3-methyl-2-oxobutanoate + L-glutamate [RHEA:24813]
